Phospholipid biosynthesis in Citromicrobium JL477

Genome GCF_001304795.1 (Alphaproteobacteria); 6 of 8 orthologous groups present.

- PlsC, 1-acyl-sn-glycerol-3-phosphate acyltransferase (COG0204; EC 2.3.1.51): WG74_RS04975 (WP_010236115.1, 223 aa), WG74_RS14710 (WP_010234480.1, 309 aa)
  a 1-acyl-sn-glycero-3-phosphate + an acyl-CoA = a 1,2-diacyl-sn-glycero-3-phosphate + CoA
- CdsA, CDP-diglyceride synthetase (COG0575; EC 2.7.7.41): WG74_RS12595 (WP_010239301.1, 241 aa)
  a 1,2-diacyl-sn-glycero-3-phosphate + CTP + H(+) = a CDP-1,2-diacyl-sn-glycerol + diphosphate
- Cls, Phosphatidylserine/phosphatidylglycerophosphate/cardiolipin synthase (COG1502; EC 2.7.8.8): WG74_RS04940 (WP_010236130.1, 485 aa), WG74_RS10665 (WP_010237650.1, 522 aa)
  a CDP-1,2-diacyl-sn-glycerol + L-serine = a 1,2-diacyl-sn-glycero-3-phospho-L-serine + CMP + H(+)
- Psd, Phosphatidylserine decarboxylase (COG0688; EC 4.1.1.65): WG74_RS12640 (WP_029140587.1, 245 aa)
  a 1,2-diacyl-sn-glycero-3-phospho-L-serine + H(+) = a 1,2-diacyl-sn-glycero-3-phosphoethanolamine + CO2
- PgsA, Phosphatidylglycerophosphate synthase (COG0558; EC 2.7.8.5): WG74_RS12450 (WP_010239353.1, 189 aa)
  a CDP-1,2-diacyl-sn-glycerol + sn-glycerol 3-phosphate = a 1,2-diacyl-sn-glycero-3-phospho-(1'-sn-glycero-3'-phosphate) + CMP + H(+)
- PgpB, Membrane-associated phospholipid phosphatase (COG0671; EC 3.1.3.27): WG74_RS11260 (WP_010237397.1, 257 aa)
  a 1,2-diacyl-sn-glycero-3-phospho-(1'-sn-glycero-3'-phosphate) + H2O = a 1,2-diacyl-sn-glycero-3-phospho-(1'-sn-glycerol) + phosphate
Not found in this genome: PlsB (COG2937), PgpA (COG1267)
